A KEGG organism pathway
Organism: Tsukamurella pulmonis (Prokaryotes > Bacteria > Actinomycetota > Tsukamurella)
Derived from the reference map by orthology, which does not show that the pathway is active here.

[Genes]
  rpoB (TPB0596_07580): DNA-directed RNA polymerase subunit beta [K03043; EC 2.7.7.6]
  rpoC (TPB0596_07590): DNA-directed RNA polymerase subunit beta' [K03046; EC 2.7.7.6]
  rpoA (TPB0596_37030): DNA-directed RNA polymerase subunit alpha [K03040; EC 2.7.7.6]
  rpoZ (TPB0596_19260): DNA-directed RNA polymerase subunit omega [K03060; EC 2.7.7.6]

The pathway described above: RNA polymerase - Tsukamurella pulmonis
KEGG pathway tpul03020
Class: Genetic Information Processing > Transcription
